# Nucleotide excision repair - Shewanella cyperi
KEGG pathway scyp03420
Organism: Shewanella cyperi (Prokaryotes > Bacteria > other Gammaproteobacteria > Shewanella)
The steps and any description are KEGG's general ones. This genome's genes are matched to them by orthology.
Only part of this genome's gene assignments is listed here.
Class: Genetic Information Processing > Replication and repair

Nucleotide excision repair (NER) is a mechanism to recognize and repair bulky DNA damage caused by compounds, environmental carcinogens, and exposure to UV-light. In humans hereditary defects in the NER pathway are linked to at least three diseases: xeroderma pigmentosum (XP), Cockayne syndrome (CS), and trichothiodystrophy (TTD). The repair of damaged DNA involves at least 30 polypeptides within two different sub-pathways of NER known as transcription-coupled repair (TCR-NER) and global genome repair (GGR-NER). TCR refers to the expedited repair of lesions located in the actively transcribed strand of genes by RNA polymerase II (RNAP II). In GGR-NER the first step of damage recognition involves XPC-hHR23B complex together with XPE complex (in prokaryotes, uvrAB complex). The following steps of GGR-NER and TCR-NER are similar.

## Genes
* ligA (JYB88_10755): DNA ligase (NAD+) [K01972; EC 6.5.1.2]
* polA (JYB88_00475): DNA polymerase I [K02335; EC 2.7.7.7]
* uvrD (JYB88_01915): ATP-dependent DNA helicase UvrD/PcrA/SRS2 [K03657; EC 5.6.2.4]
* uvrA (JYB88_02835): excinuclease ABC subunit A [K03701]
* uvrB (JYB88_08500): excinuclease ABC subunit B [K03702]
* uvrC (JYB88_09775): excinuclease ABC subunit C [K03703]
* mfd (JYB88_06750): transcription-repair coupling factor (superfamily II helicase) [K03723; EC 5.6.2.4]
